# Cell cycle organisation > mitosis and meiosis > meiotic recombination > meiotic crossover > class I interference-sensitive crossover pathway > MSH4-MSH5 Holliday junction stabilizing heterodimer > component MSH4

Organism: Lotus japonicus
Source: MapMan bin assignment (PLAZA 5.0)

Genes assigned to this bin (1):
- Lj2g0021636

Identifier: 13.3.5.5.1.2.1
Parent bin: Cell cycle organisation > mitosis and meiosis > meiotic recombination > meiotic crossover > class I interference-sensitive crossover pathway > MSH4-MSH5 Holliday junction stabilizing heterodimer
